D-galactonate degradation in Xenorhabdus miraniensis

Class: Carbohydrate acid metabolism. Proteins placed by automatic annotation (unreviewed entries).

Sub-pathway: D-glyceraldehyde 3-phosphate and pyruvate from D-galactonate
Step 1 of 3: galactonate dehydratase (EC 4.2.1.6). Genes: dgoD (Xmir_01444, A0A2D0JTI9)
  D-galactonate = 2-dehydro-3-deoxy-D-galactonate + H2O [RHEA:18649]
